Organism: Lentilactobacillus buchneri ATCC 4005, genome GCF_018314255.1 (Bacilli); 2 of 3 orthologous groups of one pathway present.

- ThrB, Homoserine kinase (COG0083; EC 2.7.1.39): KE627_RS01410 (WP_013728283.1, 292 aa), KE627_RS06275 (WP_013729066.1, 301 aa)
  L-homoserine + ATP = O-phospho-L-homoserine + ADP + H(+)
- ThrC, Threonine synthase (COG0498; EC 4.2.3.1): KE627_RS06280 (WP_056938836.1, 501 aa)
  O-phospho-L-homoserine + H2O = L-threonine + phosphate
Not found in this genome: SrkA (COG2334)

Pathway or system: Threonine biosynthesis.
